One subsystem of Shewanella_hanedai_NWS_MAG_00004__testmultiplegenomes_RAST_fbamodel_SEED_model (TheMEMOLab/SalmonMicrobialGenomeAtlas_SMGA), a genome-scale metabolic model of Shewanella hanedai: 3 reactions and 2 genes.
The model file names no subsystems; reactions are grouped by the subsystem or pathway that their identifiers have in BiGG, VMH, KEGG or MetaCyc, so a group may be only a fragment of its pathway.

1. ammonia:ferricytochrome-c oxidoreductase, EC 1.7.2.2
   2 H2O + NH3 + 6 Cytochrome c3+ <-> 8 H+ + Nitrite + 6 Cytochrome c2+  (cytosol_0)
   Genes: Shewanella_hanedai_NWS_MAG_00004__testmultiplegenomes.RAST.CDS.2654

2. carbamate hydro-lyase, EC 3.5.1.110, 4.2.1.104
   2 H+ + Carbamate -> CO2 + NH3  (cytosol_0)
   Genes: unknown gene

3. ammonia NAD plus oxidoreductase, EC 1.7.1.10, 1.7.99.1
   H2O + NAD + NH3 <-> NADH + 2 H+ + Hydroxylamine  (cytosol_0)
   Genes: Shewanella_hanedai_NWS_MAG_00004__testmultiplegenomes.RAST.CDS.2000

Genes: Shewanella_hanedai_NWS_MAG_00004__testmultiplegenomes.RAST.CDS.2654, Shewanella_hanedai_NWS_MAG_00004__testmultiplegenomes.RAST.CDS.2000

Subsystem: Nitrogen metabolism